# Streptococcus pyogenes 1E1

Carbohydrate-active enzymes of this genome, by CAZy family (locus or protein name [GenBank protein]).
Taxonomy ID: 1314
Lineage: cellular organisms; Bacteria; Bacillati; Bacillota; Bacilli; Lactobacillales; Streptococcaceae; Streptococcus
Glycoside Hydrolases (GH) in 23 proteins; GlycosylTransferases (GT) in 15 proteins; Polysaccharide Lyases (PL) in 2 proteins; Carbohydrate Esterases (CE) in 2 proteins; Carbohydrate-Binding Modules (CBM) in 3 proteins

GH1 (4): STAB904_07025 [AIW12139.1]; STAB904_08515 [AIW12397.1]; STAB904_02855 [AIW11408.1]; STAB904_06100 [AIW11979.1]
GH2 (1): STAB904_06980 [AIW12131.1]
GH13 (2): STAB904_08775 [AIW12441.1]; STAB904_09320 [AIW12534.1]
GH18 (1): STAB904_07990 [AIW12311.1]
GH23 (2): STAB904_05350 [AIW11839.1]; STAB904_05000 [AIW11778.1]
GH25 (1): STAB904_02975 [AIW11429.1]
GH32 (1): STAB904_08005 [AIW12313.1]
GH38 (1): STAB904_07045 [AIW12143.1]
GH73 (3): STAB904_03845 [AIW11586.1]; STAB904_07805 [AIW12275.1]; STAB904_03850 [AIW11587.1]
GH77 (1): STAB904_05970 [AIW11956.1]
GH84 (1): STAB904_07030 [AIW12140.1]
GH88 (1): STAB904_03085 [AIW11450.1]
GH125 (1): STAB904_07040 [AIW12142.1]
GH170 (1): STAB904_06095 [AIW11978.1]
GHnc (1): STAB904_09650 [AIW12590.1]
GT2 (5): STAB904_03535 [AIW11527.1]; STAB904_03550 [AIW11530.1]; STAB904_03565 [AIW11533.1]; STAB904_09690 [AIW12598.1]; STAB904_02545 [AIW11353.1]
GT4 (3): STAB904_03530 [AIW11526.1]; STAB904_02575 [AIW11359.1]; STAB904_02570 [AIW11358.1]
GT28 (1): STAB904_06710 [AIW12083.1]
GT35 (1): STAB904_05965 [AIW11955.1]
GT51 (3): STAB904_00675 [AIW11046.1]; STAB904_07300 [AIW12181.1]; STAB904_09155 [AIW12507.1]
GT81 (1): STAB904_02695 [AIW11380.1]
GT119 (1): STAB904_03005 [AIW11435.1]
PL8 (1): STAB904_04685 [AIW11723.1]
PL12 (1): STAB904_03065 [AIW11446.1]
CE4 (1): STAB904_06290 [AIW12009.1]
CE9 (1): STAB904_07485 [AIW12216.1]
CBM41+CBM41+CBM48+GH13 (1): STAB904_08765 [AIW12439.1]
CBM50 (1): STAB904_02350 [AIW11317.1]